Gut microbiome atlas model msp_0339: Terpenoid backbone biosynthesis
Organism: unclassified Prevotella (metagenomic species pangenome msp_0339)
16 reactions.
The model file names no subsystems; reactions are grouped by the subsystem or pathway that their identifiers have in BiGG, VMH, KEGG or MetaCyc, so a group may be only a fragment of its pathway.

reaction | equation | compartment | EC | gene rule | PMID
(R)-Mevalonate:NAD+ oxidoreductase (CoA-acetylating) | 2 NAD + CoA + Mevalonic acid ⇌ 2 NADH + 2 H+ + HMG-CoA | cytosol | 1.1.1.88 | - | -
ATP:(R)-5-phosphomevalonate phosphotransferase | ATP + 5-phosphomevalonate ⇌ ADP + 5-diphosphomevalonate | cytosol | 2.7.4.2 | - | -
ATP:(R)-5-diphosphomevalonate carboxy-lyase (dehydrating) | ATP + 5-diphosphomevalonate → ADP + Phosphate + CO2 + Isopentenyldiphosphate | cytosol | 4.1.1.33 | - | -
Isopentenyl-diphosphate delta3-delta2-isomerase | Isopentenyldiphosphate ⇌ DMAPP | cytosol | 5.3.3.2 | - | -
Dimethylallyl-diphosphate:isopentenyl-diphosphate | Isopentenyldiphosphate + DMAPP → PPi + Geranyldiphosphate | cytosol | 2.5.1.1, 2.5.1.10, 2.5.1.29 | - | -
Geranyl-diphosphate:isopentenyl-diphosphate geranyltrans-transferase | Isopentenyldiphosphate + Geranyldiphosphate → PPi + Farnesyldiphosphate | cytosol | 2.5.1.1, 2.5.1.10, 2.5.1.29 | - | -
trans,trans-Farnesyl-diphosphate:isopentenyl-diphosphate | Isopentenyldiphosphate + Farnesyldiphosphate → PPi + Geranylgeranyl diphosphate | cytosol | 2.5.1.29 | - | -
Hexaprenyl-pyrophosphate-synthase | 3 Isopentenyldiphosphate + Farnesyldiphosphate → 3 PPi + all-trans-Hexaprenyl diphosphate | cytosol | 2.5.1.83 | - | -
di-trans,poly-cis-Decaprenyl-diphosphate:isopentenyl-diphosphate | 7 Isopentenyldiphosphate + trans,trans,cis-Geranylgeranyl diphosphate → 7 PPi + Bactoprenyl diphosphate | cytosol | 2.5.1.31 | - | -
CTP: 2-C-Methyl-D-erythritol 4-phosphate cytidylyltransferase | CTP + 2-C-methyl-D-erythritol4-phosphate ⇌ PPi + 4--cytidine5-diphospho-2-C-methyl-D-erythritol | cytosol | 2.7.7.60 | - | -
ATP: 4-(Cytidine 5'-diphospho)-2-C-methyl-D-erythritol | ATP + 4--cytidine5-diphospho-2-C-methyl-D-erythritol ⇌ ADP + 2-phospho-4--cytidine5-diphospho-2-C-methyl-D-erythritol | cytosol | 2.7.1.148 | - | -
2-Phospho-4-(cytidine 5'-diphospho)-2-C-methyl-D-erythritol | CMP + 2-C-methyl-D-erythritol2-4-cyclodiphosphate → 2-phospho-4--cytidine5-diphospho-2-C-methyl-D-erythritol | cytosol | 4.6.1.12 | - | -
1-Deoxy-D-xylulose-5-phosphate isomeroreductase | NADP + 2-C-methyl-D-erythritol4-phosphate ⇌ NADPH + H+ + 1-deoxy-D-xylulose5-phosphate | cytosol | 1.1.1.267 | - | -
(E)-4-hydroxy-3-methylbut-2-en-1-yl-diphosphate:oxidized ferredoxinoxidoreductase (hydrating) | 2-C-methyl-D-erythritol2-4-cyclodiphosphate + 2 Reducedferredoxin ⇌ H2O + 1-Hydroxy-2-methyl-2-butenyl 4-diphosphate + 2 Oxidizedferredoxin | cytosol | 1.17.7.1 | - | -
isopentenyl-diphosphate:NAD(P)+ oxidoreductase | NADPH + H+ + 1-Hydroxy-2-methyl-2-butenyl 4-diphosphate → H2O + NADP + Isopentenyldiphosphate | cytosol | 1.17.1.2 | - | -
1-hydroxy-2-methyl-2-(E)-butenyl 4-diphosphate reductase (dmpp) | NADH + H+ + 1-Hydroxy-2-methyl-2-butenyl 4-diphosphate → H2O + NAD + DMAPP | cytosol | 1.17.1.2 | - | -